Gut microbiome atlas model msp_0204: Glycolysis / Gluconeogenesis
Organism: Clostridia bacterium UC5.1-1D10 / [Clostridium] sp. CAG:505 / Firmicutes bacterium CAG:466 (metagenomic species pangenome msp_0204)
20 reactions.
The model file names no subsystems; reactions are grouped by the subsystem or pathway that their identifiers have in BiGG, VMH, KEGG or MetaCyc, so a group may be only a fragment of its pathway.

reaction | equation | compartment | EC | gene rule | PMID
2-Phospho-D-glycerate hydro-lyase | 2-Phospho-D-glycerate ⇌ H2O + Phosphoenolpyruvate | cytosol | 4.2.1.11 | - | -
ATP:pyruvate O2-phosphotransferase | ADP + Phosphoenolpyruvate → ATP + Pyruvate | cytosol | 2.7.1.40 | - | -
pyruvate:thiamin diphosphate acetaldehydetransferase | Pyruvate + TPP + H+ → CO2 + 2-Hydroxyethyl-ThPP | cytosol | 1.2.4.1, 2.2.1.6, 4.1.1.1 | - | -
2-(alpha-Hydroxyethyl)thiamine diphosphate:lipoamide | Lipoamide + 2-Hydroxyethyl-ThPP → TPP + S-Acetyldihydrolipoamide | cytosol | 1.2.4.1 | - | -
acetyl-CoA:enzyme N6-(dihydrolipoyl)lysine S-acetyltransferase | Acetyl-CoA + Dihydrolipoamide ⇌ CoA + S-Acetyldihydrolipoamide | cytosol | 2.3.1.12 | - | -
(S)-Lactate:NAD+ oxidoreductase | NADH + Pyruvate + H+ → NAD + L-Lactate | cytosol | 1.1.1.27 | - | -
pyruvate:ferredoxin 2-oxidoreductase (CoA-acetylating) | CoA + Pyruvate + 2 Oxidizedferredoxin → CO2 + Acetyl-CoA + 2 H+ + 2 Reducedferredoxin | cytosol | 1.2.7.1 | - | -
Ethanol:NAD+ oxidoreductase | NAD + Ethanol ⇌ NADH + H+ + Acetaldehyde | cytosol | 1.1.1.1, 1.1.1.71 | - | -
Acetaldehyde:NAD+ oxidoreductase | H2O + NAD + Acetaldehyde → NADH + Acetate + 2 H+ | cytosol | 1.2.1.3, 1.2.1.5 | - | -
Acetate:CoA ligase (AMP-forming) | ATP + CoA + Acetate + H+ → PPi + AMP + Acetyl-CoA | cytosol | 6.2.1.1 | - | -
alpha-D-Glucose 1-phosphate 1,6-phosphomutase | Glucose-1-phosphate ⇌ D-glucose-6-phosphate | cytosol | 5.4.2.2, 5.4.2.5 | - | -
alpha-D-Glucose 6-phosphate ketol-isomerase | D-glucose-6-phosphate ⇌ beta-D-Glucose 6-phosphate | cytosol | 5.1.3.15, 5.3.1.9 | - | -
beta-D-Glucose 6-phosphate ketol-isomerase | beta-D-Glucose 6-phosphate ⇌ D-fructose-6-phosphate | cytosol | 5.3.1.9 | - | -
D-Glyceraldehyde-3-phosphate ketol-isomerase | Glyceraldehyde3-phosphate ⇌ Glycerone-phosphate | cytosol | 5.3.1.1 | - | -
D-Glyceraldehyde-3-phosphate:NAD+ oxidoreductase(phosphorylating) | NAD + Phosphate + Glyceraldehyde3-phosphate ⇌ NADH + 1,3-Bisphospho-D-glycerate | cytosol | 1.2.1.12, 1.2.1.13, 1.2.1.59 | - | -
ATP:3-phospho-D-glycerate 1-phosphotransferase | ADP + 1,3-Bisphospho-D-glycerate → ATP + H+ + 3-Phosphoglycerate | cytosol | 2.7.2.3 | - | -
2-Phospho-D-glycerate 2,3-phosphomutase | 2-Phospho-D-glycerate ⇌ 3-Phosphoglycerate | cytosol | 5.4.2.1, 5.4.2.4 | - | -
alpha-D-Glucose 1-epimerase | D-Glucose ⇌ beta-D-Glucose | cytosol | 5.1.3.3 | - | -
ATP:D-glucose 6-phosphotransferase | ATP + beta-D-Glucose → ADP + beta-D-Glucose 6-phosphate | cytosol | 2.7.1.1, 2.7.1.2 | - | -
Protein-N(pai)-phosphohistidine:sugar N(pai)-phosphotransferase | D-Glucose + H+ + Protein N-pros-phosphohistidine → D-glucose-6-phosphate + Protein histidine | cytosol | 2.7.1.69 | - | -